Organism: Plasmodium yoelii 17X. Proteins placed by automatic annotation (unreviewed entries).

Sub-pathway: nicotinate D-ribonucleotide from nicotinate
Step 1 of 1: nicotinate phosphoribosyltransferase (EC 6.3.4.21). Genes: YYC_01882 (V7PPL9)
  5-phospho-alpha-D-ribose 1-diphosphate + nicotinate + ATP + H2O = nicotinate beta-D-ribonucleotide + ADP + phosphate + diphosphate [RHEA:36163]

Not placed at a step:
Other members. Genes: YYC_02498 (V7PMI2), YYC_00506 (V7PXI2)

Pathway: NAD(+) biosynthesis (cofactor biosynthesis) in Plasmodium yoelii 17X.
